Peptidoglycan recycling in Pandoraea iniqua

Class: Cell wall biogenesis. Proteins placed by automatic annotation (unreviewed entries).

Member: anhydro-N-acetylmuramic acid kinase (EC 2.7.1.170). Genes: anmK (PIN31115_01237, A0A5E4T5U6)
  1,6-anhydro-N-acetyl-beta-muramate + ATP + H2O = N-acetyl-D-muramate 6-phosphate + ADP + H(+) [RHEA:24952]
Member: UDP-N-acetylmuramate L-alanyl-gamma-D-glutamyl-meso-2,6-diaminoheptanedioate ligase (EC 6.3.2.45). Genes: mpl (PIN31115_04757, A0A5E4YWF2)
  UDP-N-acetyl-alpha-D-muramate + L-alanyl-gamma-D-glutamyl-meso-2,6-diaminopimelate + ATP = UDP-N-acetyl-alpha-D-muramoyl-L-alanyl-gamma-D-glutamyl-meso-2,6-diaminopimelate + ADP + phosphate + H(+) [RHEA:29563]
Other members. Genes: nagZ (PIN31115_05035, A0A5E4Z6E7)
